Pathway: Caprolactam degradation - Caballeronia insecticola
KEGG pathway buo00930
Organism: Caballeronia insecticola (Prokaryotes > Bacteria > Betaproteobacteria > Caballeronia)
The steps and any description are KEGG's general ones. This genome's genes are matched to them by orthology.
Class: Metabolism > Xenobiotics biodegradation and metabolism

[Reactions]
* epsilon-Caprolactone => 6-Hydroxyhexanoic acid. epsilon-Caprolactone + H2O <=> 6-Hydroxyhexanoic acid (R03751, EC 3.1.1.17). Catalysed by gluconolactonase: BRPE64_BCDS10790, BRPE64_CCDS02980, BRPE64_CCDS03350, BRPE64_CCDS03860.
* 6-Hydroxyhexanoic acid => Adipate semialdehyde. 6-Hydroxyhexanoic acid + NADP+ <=> Adipate semialdehyde + NADPH + H+ (R05231, EC 1.1.1.2). Catalysed by alcohol dehydrogenase (NADP+): BRPE64_DCDS08850.
* 5-Carboxy-2-pentenoyl-CoA => (3S)-3-Hydroxyadipyl-CoA. 5-Carboxy-2-pentenoyl-CoA + H2O <=> (3S)-3-Hydroxyadipyl-CoA (R06942, EC 4.2.1.17). Catalysed by enoyl-CoA hydratase: paaF (BRPE64_ACDS24330).
* Cyclohexyl isocyanide => N-Cyclohexylformamide. N-Cyclohexylformamide <=> Cyclohexyl isocyanide + H2O (R05771, EC 4.2.1.103). Catalysed by cyclohexyl-isocyanide hydratase: BRPE64_BCDS09480.
